Organism: Digitaria exilis
Source: MapMan bin assignment (PLAZA 5.0)

Genes assigned to this bin (2):
- Dexi1A01G0000400
- Dexi1B01G0000290

MapMan bin: Protein biosynthesis > organelle machinery > mitochondrial ribosome > small ribosomal subunit proteome > component mtRPS5
Identifier: 17.7.1.2.4
Parent bin: Protein biosynthesis > organelle machinery > mitochondrial ribosome > small ribosomal subunit proteome
